Proline biosynthesis in Clostridioides difficile 630

Genome GCF_000009205.2 (Clostridia); 2 of 4 orthologous groups present.

- ProC, Pyrroline-5-carboxylate reductase (COG0345; EC 1.5.1.2): CD630_RS08190 (WP_003434098.1, 267 aa), CD630_RS17445 (WP_009898446.1, 267 aa)
  (1) L-proline + NAD(+) = (S)-1-pyrroline-5-carboxylate + NADH + 2 H(+). (2) L-proline + NADP(+) = (S)-1-pyrroline-5-carboxylate + NADPH + 2 H(+)
- OCDMu, Ornithine cyclodeaminase (COG2423; EC 4.3.1.12): CD630_RS03290 (WP_003439110.1, 329 aa)
  L-ornithine = L-proline + NH4(+)
Not found in this genome: ProB (COG0263), ProA (COG0014)
